(R)-pantothenate biosynthesis in Thermaerobacter subterraneus DSM 13965

Class: Cofactor biosynthesis. Proteins placed by automatic annotation (unreviewed entries).

Sub-pathway: (R)-pantoate from 3-methyl-2-oxobutanoate
Step 1 of 2: 3-methyl-2-oxobutanoate hydroxymethyltransferase (EC 2.1.2.11). Genes: panB (ThesuDRAFT_02188, K6PNI4)
  (6R)-5,10-methylene-5,6,7,8-tetrahydrofolate + 3-methyl-2-oxobutanoate + H2O = 2-dehydropantoate + (6S)-5,6,7,8-tetrahydrofolate [RHEA:11824]
Step 2 of 2: 2-dehydropantoate 2-reductase (EC 1.1.1.169). Genes: ThesuDRAFT_01526 (K6QFH3)
  (R)-pantoate + NADP(+) = 2-dehydropantoate + NADPH + H(+) [RHEA:16233]

Sub-pathway: (R)-pantothenate from (R)-pantoate and beta-alanine
Step 1 of 1: pantoate--beta-alanine ligase (AMP-forming) (EC 6.3.2.1). Genes: panC (ThesuDRAFT_02187, K6QCX8)
  (R)-pantoate + beta-alanine + ATP = (R)-pantothenate + AMP + diphosphate + H(+) [RHEA:10912]
